# Nicotinate and nicotinamide metabolism - Caldicellulosiruptor hydrothermalis
KEGG pathway chd00760
Organism: Caldicellulosiruptor hydrothermalis (Prokaryotes > Bacteria > other Bacillota > Caldicellulosiruptor)
The steps and any description are KEGG's general ones. This genome's genes are matched to them by orthology.
Class: Metabolism > Metabolism of cofactors and vitamins

NAD biosynthesis, aspartate => quinolinate => NAD (module M00115, partly present)
1) L-Aspartate => Iminoaspartate. L-Aspartate + Oxygen <=> Iminoaspartate + Hydrogen peroxide (R00481, EC 1.4.3.16). Catalysed by L-aspartate oxidase: Calhy_1512.
2) Iminoaspartate => Quinolinate. Reaction R04292. No gene is listed for this step.
3) Quinolinate => Nicotinate D-ribonucleotide. Nicotinate D-ribonucleotide + Diphosphate + CO2 <=> Quinolinate + 5-Phospho-alpha-D-ribose 1-diphosphate (R03348, EC 2.4.2.19). Catalysed by nicotinate-nucleotide pyrophosphorylase (carboxylating): Calhy_1511.
4) Nicotinate D-ribonucleotide <=> Deamino-NAD+. ATP + Nicotinate D-ribonucleotide <=> Diphosphate + Deamino-NAD+ (R03005, EC 2.7.7.18). Catalysed by nicotinate-nucleotide adenylyltransferase: Calhy_1475.
5) Deamino-NAD+ => NAD+. ATP + Deamino-NAD+ + L-Glutamine + H2O <=> AMP + Diphosphate + NAD+ + L-Glutamate (R00257, EC 6.3.5.1). Catalysed by NAD+ synthase (glutamine-hydrolysing): Calhy_2395.

Further reactions
- Nicotinate D-ribonucleotide <=> Nicotinate. Nicotinate D-ribonucleotide + Diphosphate + ADP + Orthophosphate <=> Nicotinate + 5-Phospho-alpha-D-ribose 1-diphosphate + ATP + H2O + H+ (R01724, EC 6.3.4.21). Catalysed by nicotinate phosphoribosyltransferase: Calhy_1823.
- Nicotinate D-ribonucleoside <=> Nicotinate. Nicotinate D-ribonucleoside + Orthophosphate <=> Nicotinate + alpha-D-Ribose 1-phosphate + H+ (R02295, EC 2.4.2.1). Catalysed by purine-nucleoside phosphorylase: Calhy_0974.
- Deamino-NAD+ => Nicotinate D-ribonucleotide. Deamino-NAD+ + H2O <=> AMP + Nicotinate D-ribonucleotide (R03004, EC 3.6.1.9). Catalysed by nucleoside triphosphate diphosphatase: Calhy_2009.
- NAD+ => Nicotinamide D-ribonucleotide. NAD+ + H2O <=> AMP + Nicotinamide D-ribonucleotide (R00103, EC 3.6.1.9). Catalysed by nucleoside triphosphate diphosphatase: Calhy_2009.
- Nicotinamide D-ribonucleotide <=> NAD+. ATP + Nicotinamide D-ribonucleotide <=> Diphosphate + NAD+ (R00137, EC 2.7.7.18). Catalysed by nicotinate-nucleotide adenylyltransferase: Calhy_1475.
- NAD+ => NADP+. ATP + NAD+ <=> ADP + NADP+ (R00104, EC 2.7.1.23). Catalysed by NAD+ kinase: Calhy_1393.
- Nicotinamide-beta-riboside <=> Nicotinamide. Nicotinamide-beta-riboside + Orthophosphate <=> Nicotinamide + alpha-D-Ribose 1-phosphate (R02294, EC 2.4.2.1). Catalysed by purine-nucleoside phosphorylase: Calhy_0974.

Other genes on the map
- Calhy_1513: quinolinate synthetase complex,
